EMBL GEMs Treponema saccharophilum DSM 2985: Transport, extracellular
Organism: Treponema saccharophilum DSM 2985
26 reactions and 9 genes.
The model file names no subsystems; reactions are grouped by the subsystem or pathway that their identifiers have in BiGG, VMH, KEGG or MetaCyc, so a group may be only a fragment of its pathway.

1. 4 aminobutyrate reversible transport in via proton symport
   4-Aminobutanoate [extracellular space] + H+ [extracellular space] ⇌ 4-Aminobutanoate [cytosol] + H+ [cytosol]

2. Acetaldehyde reversible transport
   Acetaldehyde [extracellular space] ⇌ Acetaldehyde [cytosol]
   Genes: none (spontaneous)

3. L alanine reversible transport via proton symport
   L-Alanine [extracellular space] + H+ [extracellular space] ⇌ L-Alanine [cytosol] + H+ [cytosol]
   Genes: WP_002703255.1 or WP_040843366.1

4. Alanine-Sodium symporter
   L-Alanine [extracellular space] + Sodium [extracellular space] → L-Alanine [cytosol] + Sodium [cytosol]
   Genes: WP_002703255.1

5. L-asparate transport via proton symport (3 H)
   L-Aspartate [extracellular space] + 3 H+ [extracellular space] → L-Aspartate [cytosol] + 3 H+ [cytosol]

6. Benzoate transport (diffusion)
   Benzoate [extracellular space] ⇌ Benzoate [cytosol]
   Genes: none (spontaneous)

7. Choline transport via proton symport
   Choline [extracellular space] + H+ [extracellular space] ⇌ Choline [cytosol] + H+ [cytosol]

8. CO2 transporter via diffusion
   CO2 [extracellular space] ⇌ CO2 [cytosol]
   Genes: none (spontaneous)

9. M-diaminopimelic acid ABC transport
   ATP [cytosol] + H2O [cytosol] + Meso-2,6-Diaminoheptanedioate [extracellular space] → Meso-2,6-Diaminoheptanedioate [cytosol] + ADP [cytosol] + H+ [cytosol] + Phosphate [cytosol]

10. Deoxyribose transport via ABC system
   ATP [cytosol] + H2O [cytosol] + Deoxyribose [extracellular space] → ADP [cytosol] + H+ [cytosol] + Phosphate [cytosol] + Deoxyribose [cytosol]

11. Glycine reversible transport via proton symport
   Glycine [extracellular space] + H+ [extracellular space] ⇌ Glycine [cytosol] + H+ [cytosol]
   Genes: WP_002703255.1

12. Guanine reversible transport via proton symport
   Guanine [extracellular space] + H+ [extracellular space] → Guanine [cytosol] + H+ [cytosol]
   Genes: WP_040843361.1

13. H2O transport via diffusion
   H2O [extracellular space] ⇌ H2O [cytosol]
   Genes: none (spontaneous)

14. H2St
   Hydrogen sulfide [extracellular space] ⇌ Hydrogen sulfide [cytosol]
   Genes: none (spontaneous)

15. Hypoxanthine reversible transport via proton symport
   H+ [extracellular space] + Hypoxanthine [extracellular space] → H+ [cytosol] + Hypoxanthine [cytosol]
   Genes: WP_040843361.1

16. Potassium reversible transport  via proton symport
   H+ [extracellular space] + Potassium [extracellular space] → H+ [cytosol] + Potassium [cytosol]
   Genes: WP_002701944.1 or WP_002706600.1

17. Melibiose transport in via symport
   H+ [extracellular space] + Melibiose [extracellular space] → H+ [cytosol] + Melibiose [cytosol]
   Genes: WP_002704188.1

18. Ammonia reversible transport
   Ammonium [extracellular space] ⇌ Ammonium [cytosol]
   Genes: WP_002702877.1 (can also be spontaneous)

19. NMN transport via NMN glycohydrolase, EC 3.2.2.14
   H2O [cytosol] + NMN [extracellular space] → H+ [cytosol] + Nicotinamide [cytosol] + Alpha-D-Ribose 5-phosphate [cytosol]

20. O2 transport  diffusion
   O2 [extracellular space] ⇌ O2 [cytosol]
   Genes: none (spontaneous)

21. L proline reversible transport via proton symport
   H+ [extracellular space] + L-Proline [extracellular space] ⇌ H+ [cytosol] + L-Proline [cytosol]
   Genes: WP_002704678.1

22. Na+/Proline-L symporter
   Sodium [extracellular space] + L-Proline [extracellular space] → Sodium [cytosol] + L-Proline [cytosol]
   Genes: WP_002704678.1

23. Putrescine/ornithine antiporter
   Ornithine [cytosol] + Putrescine [extracellular space] ⇌ Putrescine [cytosol] + Ornithine [extracellular space]

24. L-serine via sodium symport
   Sodium [extracellular space] + L-Serine [extracellular space] → Sodium [cytosol] + L-Serine [cytosol]
   Genes: WP_002704160.1

25. L-threonine  via sodium symport
   Sodium [extracellular space] + L-Threonine [extracellular space] → Sodium [cytosol] + L-Threonine [cytosol]
   Genes: WP_002704160.1

26. Urea transport via facilitate diffusion
   Urea [extracellular space] ⇌ Urea [cytosol]